# UDP-glucose 4-epimerase (GALE, UniProt F2Z4C3)

Organism: Bos taurus
EC: 5.1.3.2; 5.1.3.7
Copies in the complex: 2

## Function
Catalyzes two distinct but analogous reactions: the reversible epimerization of UDP-glucose to UDP-galactose and the reversible epimerization of UDP-N-acetylglucosamine to UDP-N-acetylgalactosamine. The reaction with UDP-Gal plays a critical role in the Leloir pathway of galactose catabolism in which galactose is converted to the glycolytic intermediate glucose 6-phosphate. It contributes to the catabolism of dietary galactose and enables the endogenous biosynthesis of both UDP-Gal and UDP-GalNAc when exogenous sources are limited. Both UDP-sugar interconversions are important in the synthesis of glycoproteins and glycolipids.

## Reactions catalysed
Uridine diphosphate glucose + Galactose 1-phosphate <=> Uridine diphosphategalactose + Glucose 1-phosphate
Uridine diphosphategalactose => Uridine diphosphate glucose